Regulon: Cagra.6981s0001 targets
Species: Capsella grandiflora
Database: PlantRegMap
Method: promoter motif matches that lie in conserved elements or pass the FunTFBS conservation filter

Targets with a functional binding site (FunTFBS) (31):
Cagra.4205s0012, Cagra.6296s0002, Cagra.1961s0079, Cagra.1189s0011, Cagra.1671s0164, Cagra.0993s0058, Cagra.9162s0003, Cagra.0277s0027, Cagra.1850s0008, Cagra.3527s0012, Cagra.12778s0001, Cagra.0894s0014, Cagra.0844s0013, Cagra.9217s0030, Cagra.8372s0006, Cagra.0605s0059, Cagra.1690s0004, Cagra.5641s0071, Cagra.0427s0007, Cagra.1671s0370, Cagra.5070s0019, Cagra.4153s0007, Cagra.3217s0011, Cagra.1696s0020, Cagra.4538s0002,
Cagra.1671s0371, Cagra.0998s0007, Cagra.0381s0006, Cagra.1125s0019, Cagra.6152s0007, Cagra.0402s0035

Targets with a motif in a conserved element (131):
Cagra.2767s0005, Cagra.1383s0012, Cagra.20943s0006, Cagra.0004s0001, Cagra.4395s0162, Cagra.0897s0083, Cagra.2236s0023, Cagra.1561s0005, Cagra.0605s0061, Cagra.0792s0005, Cagra.18132s0001, Cagra.2235s0008, Cagra.0094s0026, Cagra.0133s0029, Cagra.2629s0006, Cagra.0316s0007, Cagra.0787s0012, Cagra.3517s0050, Cagra.13025s0009, Cagra.2111s0001, Cagra.3364s0003, Cagra.1365s0115, Cagra.4348s0003, Cagra.0345s0002, Cagra.1742s0001,
Cagra.2826s0006, Cagra.7352s0016, Cagra.9568s0001, Cagra.2584s0001, Cagra.0684s0016, Cagra.3005s0003, Cagra.2774s0005, Cagra.1043s0042, Cagra.1671s0143, Cagra.0608s0006, Cagra.0007s0005, Cagra.1013s0040, Cagra.2257s0001, Cagra.0876s0032, Cagra.3373s0005, Cagra.2935s0015, Cagra.2961s0038, Cagra.0686s0073, Cagra.0450s0015, Cagra.0824s0079, Cagra.1202s0005, Cagra.0448s0023, Cagra.13389s0017, Cagra.1671s0025, Cagra.1671s0233,
Cagra.0316s0046, Cagra.6321s0001, Cagra.10726s0017, Cagra.3696s0010, Cagra.4138s0036, Cagra.1195s0015, Cagra.0202s0045, Cagra.0004s0005, Cagra.6952s0002, Cagra.2848s0041, Cagra.1460s0006, Cagra.4003s0039, Cagra.0876s0033, Cagra.1036s0068, Cagra.0605s0019, Cagra.1225s0046, Cagra.3501s0149, Cagra.1655s0062, Cagra.1961s0036, Cagra.1301s0009, Cagra.4003s0014, Cagra.1681s0009, Cagra.1261s0013, Cagra.2420s0014, Cagra.8632s0007,
Cagra.4031s0045, Cagra.3782s0037, Cagra.0736s0027, Cagra.11928s0001, Cagra.0114s0013, Cagra.0239s0021, Cagra.2848s0049, Cagra.0114s0016, Cagra.0926s0030, Cagra.0824s0042, Cagra.1383s0013, Cagra.2692s0016, Cagra.1085s0049, Cagra.2350s0046, Cagra.0154s0005, Cagra.0605s0065, Cagra.2238s0074, Cagra.0402s0020, Cagra.2350s0049, Cagra.9281s0001, Cagra.0562s0044, Cagra.2961s0009, Cagra.12929s0003, Cagra.5414s0063, Cagra.7254s0005,
Cagra.8986s0008, Cagra.0068s0013, Cagra.0447s0003, Cagra.1884s0010, Cagra.1504s0033, Cagra.4698s0001, Cagra.2350s0043, Cagra.0558s0008, Cagra.1961s0100, Cagra.0686s0014, Cagra.6296s0011, Cagra.0352s0011, Cagra.0605s0062, Cagra.0926s0095, Cagra.2007s0041, Cagra.12113s0009, Cagra.0799s0018, Cagra.2350s0065, Cagra.0686s0058, Cagra.2350s0101, Cagra.0027s0003, Cagra.10840s0013, Cagra.1822s0082, Cagra.1110s0011, Cagra.0769s0003,
Cagra.3474s0001, Cagra.5641s0016, Cagra.2181s0006, Cagra.0301s0056, Cagra.7354s0008, Cagra.1157s0008
